Nucleotides and nucleic acids in Neptunomonas japonica DSM 18939
Subsystem of EMBL GEMs Neptunomonas japonica DSM 18939, a genome-scale metabolic model of Neptunomonas japonica DSM 18939. It holds 3 reactions and 2 genes.
The model file names no subsystems; reactions are grouped by the subsystem or pathway that their identifiers have in BiGG, VMH, KEGG or MetaCyc, so a group may be only a fragment of its pathway.

1. Deoxycytidine kinase, EC 2.7.1.145, 2.7.1.213, 2.7.1.74
   ATP + Deoxycytidine => ADP + DCMP + H+  (cytosol)

2. Deoxyinosine kinase
   ATP + Deoxyinosine => ADP + DIMP  (cytosol)

3. Uricase, EC 1.7.3.3
   2 H2O + O2 + Urate => Allantoin + CO2 + Hydrogen peroxide  (cytosol)
   Genes: WP_028470460.1 or WP_036552211.1